RNA biosynthesis > RNA polymerase II-dependent transcription > transcription co-activation > TAF module shared with SAGA/TFIId complexes > component TAF12
Zoysia japonica ssp. nagirizaki, MapMan bin assignment (PLAZA 5.0)

Identifier: 15.3.4.1.5
Parent bin: RNA biosynthesis > RNA polymerase II-dependent transcription > transcription co-activation > TAF module shared with SAGA/TFIId complexes

Genes assigned to this bin (2):
- Zjn_sc00009.1.g05880.1.sm.mkhc
- Zjn_sc00040.1.g05100.1.sm.mkhc
